Glycine, serine and threonine metabolism - Pedobacter mucosus
KEGG pathway pmuo00260
Organism: Pedobacter mucosus (Prokaryotes > Bacteria > Bacteroidota > Pedobacter)
Derived from the reference map by orthology, which does not show that the pathway is active here.
Class: Metabolism > Amino acid metabolism

Serine is derived from 3-phospho-D-glycerate, an intermediate of glycolysis, and glycine is derived from serine. Threonine is an essential amino acid, which animals cannot synthesize. In bacteria and plants, threonine is derived from aspartate.

Threonine biosynthesis, aspartate => homoserine => threonine (module M00018, complete in this genome):
1. L-Aspartate => 4-Phospho-L-aspartate. ATP + L-Aspartate <=> ADP + 4-Phospho-L-aspartate (R00480, EC 2.7.2.4). Catalysed by aspartate kinase: LOK61_05825, LOK61_08440; bifunctional aspartokinase / homoserine dehydrogenase 1: thrA (LOK61_19760).
2. 4-Phospho-L-aspartate => L-Aspartate 4-semialdehyde. L-Aspartate 4-semialdehyde + Orthophosphate + NADP+ <=> 4-Phospho-L-aspartate + NADPH + H+ (R02291, EC 1.2.1.11). Catalysed by aspartate-semialdehyde dehydrogenase: LOK61_12445.
3. L-Aspartate 4-semialdehyde <=> L-Homoserine. L-Homoserine + NAD+ <=> L-Aspartate 4-semialdehyde + NADH + H+ (R01773, EC 1.1.1.3). Catalysed by homoserine dehydrogenase: LOK61_07285; bifunctional aspartokinase / homoserine dehydrogenase 1: thrA. Alternatively: L-Homoserine + NADP+ <=> L-Aspartate 4-semialdehyde + NADPH + H+ (R01775, EC 1.1.1.3). Catalysed by homoserine dehydrogenase: LOK61_07285; bifunctional aspartokinase / homoserine dehydrogenase 1: thrA.
4. L-Homoserine => O-Phospho-L-homoserine. ATP + L-Homoserine <=> ADP + O-Phospho-L-homoserine (R01771, EC 2.7.1.39). Catalysed by homoserine kinase: LOK61_19755.
5. O-Phospho-L-homoserine => L-Threonine. O-Phospho-L-homoserine + H2O <=> L-Threonine + Orthophosphate (R01466, EC 4.2.3.1). Catalysed by threonine synthase: thrC (LOK61_19750).

Glycine cleavage system (module M00621, complete in this genome):
1. Glycine + Lipoylprotein <=> [Protein]-S8-aminomethyldihydrolipoyllysine + CO2 (R03425, EC 1.4.4.2). Catalysed by glycine cleavage system P protein (glycine dehydrogenase): gcvP (LOK61_20510).
2. [Protein]-S8-aminomethyldihydrolipoyllysine + Tetrahydrofolate <=> Dihydrolipoylprotein + 5,10-Methylenetetrahydrofolate + Ammonia (R04125, EC 2.1.2.10). Catalysed by glycine cleavage system T protein (aminomethyltransferase): gcvT (LOK61_19955).
3. Dihydrolipoylprotein => Lipoylprotein. Dihydrolipoylprotein + NAD+ <=> Lipoylprotein + NADH + H+ (R03815, EC 1.8.1.4). Catalysed by dihydrolipoyl dehydrogenase: lpdA (LOK61_07530), lpdA (LOK61_20095).
4. From the substrate of step 2: Glycine + Tetrahydrofolate => Ammonia + 5,10-Methylenetetrahydrofolate. Glycine + Tetrahydrofolate + NAD+ <=> 5,10-Methylenetetrahydrofolate + Ammonia + CO2 + NADH + H+ (R01221, EC 1.4.1.27). Catalysed by glycine cleavage system P protein (glycine dehydrogenase): gcvP; dihydrolipoyl dehydrogenase: lpdA; glycine cleavage system T protein (aminomethyltransferase): gcvT; glycine cleavage system H protein: gcvH (LOK61_15720).

Cysteine biosynthesis, homocysteine + serine => cysteine (module M00338, complete in this genome):
1. L-Serine + L-Homocysteine => L-Cystathionine. L-Serine + L-Homocysteine <=> L-Cystathionine + H2O (R01290, EC 4.2.1.22). Catalysed by cystathionine beta-synthase: LOK61_10040.
2. L-Cystathionine <=> L-Cysteine. L-Cystathionine + H2O <=> L-Cysteine + Ammonia + 2-Oxobutanoate (R01001, EC 4.4.1.1). Catalysed by cystathionine gamma-lyase: LOK61_08365.

Serine biosynthesis, glycerate-3P => serine (module M00020, partly present):
1. 3-Phospho-D-glycerate <=> 3-Phosphonooxypyruvate. 3-Phospho-D-glycerate + NAD+ <=> 3-Phosphonooxypyruvate + NADH + H+ (R01513, EC 1.1.1.95). Catalysed by D-3-phosphoglycerate dehydrogenase / 2-oxoglutarate reductase: LOK61_07550, LOK61_19100, LOK61_18710.
2. 3-Phosphonooxypyruvate <=> O-Phospho-L-serine. O-Phospho-L-serine + 2-Oxoglutarate <=> 3-Phosphonooxypyruvate + L-Glutamate (R04173, EC 2.6.1.52). Catalysed by phosphoserine aminotransferase: serC (LOK61_04225), serC (LOK61_07555).
3. O-Phospho-L-serine => L-Serine. Reaction R00582. No gene is listed for this step.

Further reactions:
Glycine <=> L-Serine. 5,10-Methylenetetrahydrofolate + Glycine + H2O <=> Tetrahydrofolate + L-Serine (R00945, EC 2.1.2.1). Catalysed by glycine hydroxymethyltransferase: LOK61_15885.
L-Serine => Pyruvate. L-Serine <=> Pyruvate + Ammonia (R00220, EC 4.3.1.17, 4.3.1.19). Catalysed by L-serine dehydratase: LOK61_17510; threonine dehydratase: ilvA (LOK61_12845).
L-Threonine <=> Glycine. L-Threonine <=> Glycine + Acetaldehyde (R00751, EC 4.1.2.48). Catalysed by threonine aldolase: LOK61_01490.
Glycine <=> L-2-Amino-3-oxobutanoic acid. Acetyl-CoA + Glycine <=> CoA + L-2-Amino-3-oxobutanoic acid (R00371, EC 2.3.1.29). Catalysed by glycine C-acetyltransferase: LOK61_01335, LOK61_03060, kbl (LOK61_12315).
Glycine <=> L-Allothreonine. L-Allothreonine <=> Glycine + Acetaldehyde (R06171, EC 4.1.2.48). Catalysed by threonine aldolase: LOK61_01490.
L-Allothreonine => L-2-Amino-3-oxobutanoic acid. L-Allothreonine + NADP+ <=> L-2-Amino-3-oxobutanoic acid + NADPH + H+ (R10851, EC 1.1.1.381). Catalysed by 3-hydroxy acid dehydrogenase / malonic semialdehyde reductase: LOK61_12140.
L-Threonine => 2-Oxobutanoate. L-Threonine <=> 2-Oxobutanoate + Ammonia (R00996, EC 4.3.1.19). Catalysed by threonine dehydratase: ilvA.
L-Serine => L-Cysteine. L-Serine + Hydrogen sulfide <=> L-Cysteine + H2O (R00891, EC 4.2.1.22). Catalysed by cystathionine beta-synthase: LOK61_10040.
L-Serine => Phosphatidylserine. CDP-diacylglycerol + L-Serine <=> CMP + Phosphatidylserine (R01800, EC 2.7.8.8). Catalysed by CDP-diacylglycerol---serine O-phosphatidyltransferase: pssA (LOK61_09970).
L-Serine => L-Tryptophan. L-Serine + Indoleglycerol phosphate <=> L-Tryptophan + D-Glyceraldehyde 3-phosphate + H2O (R02722, EC 4.2.1.20). Catalysed by tryptophan synthase alpha chain: trpA (LOK61_08195); tryptophan synthase beta chain: trpB (LOK61_08200).
2-Phospho-D-glycerate <=> 3-Phospho-D-glycerate (R01518, EC 5.4.2.12). Catalysed by 2,3-bisphosphoglycerate-independent phosphoglycerate mutase: gpmI (LOK61_11800).

Modules complete in this genome:
Cysteine biosynthesis, homocysteine + serine => cysteine (M00338)
Threonine biosynthesis, aspartate => homoserine => threonine (M00018)
Glycine cleavage system (M00621)
